MapMan bin: RNA processing > pre-mRNA splicing > spliceosome assembly and disassembly > Intron-Lariat Spliceosome (ILS) complex > helicase component Prp43
Species: Chenopodium quinoa
Database: MapMan bin assignment (PLAZA 5.0)
Identifier: 16.2.7.3.3
Parent bin: RNA processing > pre-mRNA splicing > spliceosome assembly and disassembly > Intron-Lariat Spliceosome (ILS) complex

Genes assigned to this bin (1):
- LOC110734249 (probable pre-mRNA-splicing factor ATP-dependent RNA helicase DEAH2)
